# Amino acid metabolism > biosynthesis > aspartate family > asparagine > L-asparaginase

Organism: Fragaria vesca
Source: MapMan bin assignment (PLAZA 5.0)

Genes assigned to this bin (2):
- FvH4_2g33770
- FvH4_5g13420

Identifier: 4.1.2.1.2
Parent bin: Amino acid metabolism > biosynthesis > aspartate family > asparagine
